MapMan bin: Cellular respiration > glycolysis > cytosolic glycolysis > glyceraldehyde 3-phosphate dehydrogenase activities
Species: Brassica napus
Database: MapMan bin assignment (PLAZA 5.0)
Identifier: 2.1.1.4
Parent bin: Cellular respiration > glycolysis > cytosolic glycolysis
Child terms with annotated genes: Cellular respiration > glycolysis > cytosolic glycolysis > glyceraldehyde 3-phosphate dehydrogenase activities > NAD-dependent glyceraldehyde 3-phosphate dehydrogenase (10); Cellular respiration > glycolysis > cytosolic glycolysis > glyceraldehyde 3-phosphate dehydrogenase activities > NADP-dependent glyceraldehyde 3-phosphate dehydrogenase (4)

Cellular respiration > glycolysis > cytosolic glycolysis > glyceraldehyde 3-phosphate dehydrogenase activities > NAD-dependent glyceraldehyde 3-phosphate dehydrogenase (10):
A03p33510, A05p43230, A06p09580, A08p32290, A09p62980, C03p40720, C05p11290, C05p62970, C08p16180, C08p46430

Cellular respiration > glycolysis > cytosolic glycolysis > glyceraldehyde 3-phosphate dehydrogenase activities > NADP-dependent glyceraldehyde 3-phosphate dehydrogenase (4):
A04p18560, A09p56370, C04p53810, C08p39350
